One subsystem of EMBL GEMs Tenacibaculum soleae UCD KL19, a genome-scale metabolic model of Tenacibaculum soleae UCD KL19: 28 reactions and 15 genes.
The model file names no subsystems; reactions are grouped by the subsystem or pathway that their identifiers have in BiGG, VMH, KEGG or MetaCyc, so a group may be only a fragment of its pathway.

1. Calcium / sodium antiporter (1:1)
   Calcium [cytosol] + Sodium [periplasm] <=> Sodium [cytosol] + Calcium [periplasm]
   Genes: WP_068703304.1

2. Cadmium (+2) transport in via permease (no H+)
   Cadmium [periplasm] => Cadmium [cytosol]

3. Chloride transport out via proton antiport (2:1) (periplasm)
   H+ [cytosol] + 2 Chloride [periplasm] => 2 Chloride [cytosol] + H+ [periplasm]
   Genes: WP_068702312.1

4. Copper transport in via permease (no H+)
   Cu2+ [periplasm] => Cu2+ [cytosol]

5. Iron (II) transport via ABC system (periplasm)
   ATP [cytosol] + H2O [cytosol] + Fe2+ [periplasm] => ADP [cytosol] + Fe2+ [cytosol] + H+ [cytosol] + Phosphate [cytosol]
   Genes: WP_068701863.1 or WP_068702886.1

6. Iron (III) transport via ABC system (periplasm to cytoplasm), EC 3.6.3.30
   ATP [cytosol] + H2O [cytosol] + Fe3+ [periplasm] => ADP [cytosol] + Fe3+ [cytosol] + H+ [cytosol] + Phosphate [cytosol]
   Genes: WP_068705623.1 and WP_068705625.1 and WP_068705627.1

7. Ferric-dicitrate transport via ABC system (periplasm)
   ATP [cytosol] + H2O [cytosol] + Fe(III)hydroxamate [periplasm] => ADP [cytosol] + Fe(III)hydroxamate [cytosol] + H+ [cytosol] + Phosphate [cytosol]

8. Fe(III)hydroxamate reductase
   2 Fe(III)hydroxamate + Reduced riboflavin => 2 Fe2+ + 2 Fe(III)hydoxamate, unloaded + 2 H+ + Riboflavin  (cytosol)

9. Fe(III)hydroxamate unloaded secretion
   Fe(III)hydoxamate, unloaded [cytosol] + H+ [periplasm] => H+ [cytosol] + Fe(III)hydoxamate, unloaded [periplasm]

10. Fe(III)hydroxamate unloaded secretion (extracellular)
   Fe(III)hydoxamate, unloaded [periplasm] + H+ [periplasm] => H+ [cytosol] + Fe(III)hydoxamate, unloaded [extracellular space]

11. Fe-enterobactin transport via ABC system (periplasm), EC 3.6.3.34
   ATP [cytosol] + H2O [cytosol] + Fe-enterobactin [periplasm] => ADP [cytosol] + Fe-enterobactin [cytosol] + H+ [cytosol] + Phosphate [cytosol]

12. Fe-enterobactin reduction (Fe(III)-unloading)
   2 Fe-enterobactin + Reduced riboflavin => 2 Enterochelin + 2 Fe2+ + 2 H+ + Riboflavin  (cytosol)

13. Enterochelin transport (secretion periplasm)
   Enterochelin [periplasm] + H+ [periplasm] => H+ [cytosol] + Enterochelin [extracellular space]

14. Magnesium (Mg+2) ABC transporter (ubtake, periplasm), EC 3.6.3.2
   ATP [cytosol] + H2O [cytosol] + Magnesium [periplasm] => ADP [cytosol] + H+ [cytosol] + Magnesium [cytosol] + Phosphate [cytosol]
   Genes: WP_068702235.1

15. Sodium proton antiporter (H:NA is 1.5) (periplasm)
   2 Sodium [cytosol] + 3 H+ [periplasm] => 3 H+ [cytosol] + 2 Sodium [periplasm]
   Genes: WP_068704769.1

16. Sodium transport out via proton antiport (cytoplasm to periplasm)
   Sodium [cytosol] + H+ [periplasm] => H+ [cytosol] + Sodium [periplasm]
   Genes: WP_068705356.1 or WP_068705950.1

17. Ammonia reversible transport (periplasm)
   Ammonium [periplasm] <=> Ammonium [cytosol]
   Genes: none (spontaneous)

18. Nickle (Ni+2) transport out via proton antiport (periplasm)
   Nickel [cytosol] + H+ [periplasm] => H+ [cytosol] + Nickel [periplasm]

19. Nitrate transport in via nitrite antiport (periplasm)
   Nitrite [cytosol] + Nitrate [periplasm] => Nitrate [cytosol] + Nitrite [periplasm]

20. Phosphate reversible transport via symport (periplasm)
   H+ [periplasm] + Phosphate [periplasm] <=> H+ [cytosol] + Phosphate [cytosol]
   Genes: WP_068701665.1

21. Salmochelin S4 Fe III transport via ABC system periplasm
   ATP [cytosol] + H2O [cytosol] + Salmochelin-S4-Fe-III [periplasm] => ADP [cytosol] + H+ [cytosol] + Phosphate [cytosol] + Salmochelin-S4-Fe-III [cytosol]

22. Salmochelin S4 Fe III reduction Fe III unloading
   Reduced riboflavin + 2 Salmochelin-S4-Fe-III => 2 Fe2+ + 2 H+ + Riboflavin + 2 Salmochelin-S4  (cytosol)

23. Salmochelin S4 transport secretion periplasm
   H+ [periplasm] + Salmochelin-S4 [periplasm] => H+ [cytosol] + Salmochelin-S4 [extracellular space]

24. Sulfate transport in via proton symport (periplasm to cytoplasm)
   H+ [periplasm] + Sulfate [periplasm] => H+ [cytosol] + Sulfate [cytosol]

25. Potassium transport in via proton symport (periplasm)
   H+ [periplasm] + Potassium [periplasm] => H+ [cytosol] + Potassium [cytosol]
   Genes: WP_068703404.1 or WP_068704831.1

26. Potassium transport out via proton antiport (periplasm)
   Potassium [cytosol] + H+ [periplasm] => H+ [cytosol] + Potassium [periplasm]
   Genes: WP_068705950.1

27. Zinc (Zn+2) ABC transporter, efflux (periplasm), EC 3.6.3.5
   ATP [cytosol] + H2O [cytosol] + Zinc [cytosol] => ADP [cytosol] + H+ [cytosol] + Phosphate [cytosol] + Zinc [periplasm]
   Genes: WP_068704631.1

28. Zinc transport in via permease (no H+)
   Zinc [periplasm] => Zinc [cytosol]

Genes: WP_068703304.1, WP_068702312.1, WP_068701863.1, WP_068702886.1, WP_068705623.1, WP_068705625.1, WP_068705627.1, WP_068703404.1, WP_068704831.1, WP_068705950.1, WP_068702235.1, WP_068704769.1, WP_068705356.1, WP_068701665.1, WP_068704631.1

Subsystem: Inorganic Ion Transport and Metabolism